Clusters of the STRING functional association network
Organism: Arachis hypogaea

Flavin monooxygenase FMO, and Carboxylesterase family: Ahy_B08g089287, Ahy_B07g086446, Ahy_B06g085782, Ahy_B05g074120, Ahy_B05g074227, Ahy_B05g078602, Ahy_B03g065231, Ahy_A06g026915, Ahy_A06g030632, Ahy_A05g023813, Ahy_A05g024993, Ahy_A05g025002, Ahy_A05g025832, Ahy_A03g013675, Ahy_A02g005763
Mixed, incl. Flavin amine oxidase, and Lipase, GDXG, putative histidine active site: Ahy_B06g085782, Ahy_B05g074227, Ahy_B03g065231, Ahy_A05g025002, Ahy_A03g013675, Ahy_A02g005763
Mixed, incl. Steryl acetyl hydrolase, and Flavin monooxygenase FMO: Ahy_B08g089287, Ahy_B07g086446, Ahy_A06g026915, Ahy_A06g030632, Ahy_A05g023813, Ahy_A05g024993
Mixed, incl. Carboxylesterase family, and Flavin monooxygenase FMO: Ahy_B10g103517, Ahy_B05g078594, Ahy_B04g072611, Ahy_A10g049432, Ahy_A08g038141, Ahy_A08g040614, Ahy_A07g033885, Ahy_A06g030728, Ahy_A05g022090, Ahy_A03g013063, Ahy_A01g001749, Ahy_A01g004054
Mixed, incl. Carboxylesterase family, and Flavin monooxygenase FMO: Ahy_B10g103517, Ahy_B04g072611, Ahy_A08g040614, Ahy_A07g033885, Ahy_A06g030728, Ahy_A01g001749, Ahy_A01g004054
Carboxylesterase family, and Lipase, GDXG, putative serine active site: Ahy_B05g078594, Ahy_A10g049432, Ahy_A08g038141, Ahy_A05g022090, Ahy_A03g013063
HI0933-like protein, and Alpha/beta hydrolase fold: Ahy_B05g079038, Ahy_A10g049905, Ahy_A08g040595, Ahy_A06g030746, Ahy_A02g005274
Mixed, incl. Thi4 family, and Carboxylesterase family: Ahy_B10g100392, Ahy_B10g102421, Ahy_B03g064800, Ahy_A09g042003, Ahy_A02g006167
Alpha/beta hydrolase fold, and Pectate lyase superfamily protein: Ahy_B10g102422, Ahy_B10g106039, Ahy_B08g089915, Ahy_B06g080612, Ahy_B06g081952, Ahy_B06g084862, Ahy_B06g085136, Ahy_B05g074119, Ahy_B03g065183, Ahy_B01g055603, Ahy_A06g027079, Ahy_A06g029812, Ahy_A04g019614, Ahy_A03g013621, Ahy_A02g004924, Ahy_A02g005433, Ahy_A02g006363, Ahy_A02g006168, Ahy_A01g000859
Mixed, incl. Pectate lyase superfamily protein, and Alpha/beta hydrolase fold: Ahy_B10g102422, Ahy_B10g106039, Ahy_B06g080612, Ahy_B06g081952, Ahy_B06g084862, Ahy_B03g065183, Ahy_B01g055603, Ahy_A06g027079, Ahy_A06g029812, Ahy_A04g019614, Ahy_A03g013621, Ahy_A02g005433, Ahy_A02g006363, Ahy_A01g000859
Alpha/beta hydrolase fold, and Pectinesterase inhibitor activity: Ahy_B10g102422, Ahy_B06g080612, Ahy_B06g084862, Ahy_B03g065183, Ahy_A06g027079, Ahy_A06g029812, Ahy_A04g019614, Ahy_A03g013621
Pectate lyase superfamily protein, and Pectinesterase inhibitor activity: Ahy_B10g106039, Ahy_B06g081952, Ahy_B01g055603, Ahy_A02g005433, Ahy_A02g006363, Ahy_A01g000859
Mixed, incl. CDCA7/CDA7L, and Hydroxymethylglutaryl-coenzyme A synthase C terminal: A0A444WST6, Ahy_B10g102750, Ahy_B10g105965, Ahy_B08g089523, Ahy_B06g080095, Ahy_A06g026583, Ahy_A01g002387, Ahy_A01g003854
Flavin monooxygenase FMO, and Lipase, GDXG, putative serine active site: Ahy_B10g106295, Ahy_B08g092461, Ahy_A10g046970, Ahy_A07g034258, Ahy_A07g036585, Ahy_A02g007771
Cysteine-rich transmembrane CYSTM domain, and Flavin monooxygenase-like: Ahy_B08g091397, Ahy_B03g064802, Ahy_A08g038144, Ahy_A08g040942, Ahy_A07g036867, Ahy_A01g001733
Mixed, incl. Thi4 family, and Cysteine-rich transmembrane CYSTM domain: Ahy_B01g056556, Ahy_A08g038148, Ahy_A08g041288, Ahy_A07g033878, Ahy_A07g036863, Ahy_A05g022779
CO/COL/TOC1, conserved site, and Transcription factor AIB/MYC-like: A0A444WUB7, A0A444WVP4, Ahy_B10g100470, Ahy_B10g102796, Ahy_B10g102785, Ahy_B09g095878, Ahy_B07g087013, Ahy_B07g087862, Ahy_B07g088943, Ahy_B06g080482, Ahy_B06g081575, Ahy_B06g081485, Ahy_B05g074775, Ahy_B05g075455, Ahy_B05g078600, Ahy_B04g068902, Ahy_B03g061889, Ahy_B03g062475, Ahy_B03g065167, Ahy_B03g065307, Ahy_B02g057578, Ahy_B02g057642, Ahy_B01g056302, Ahy_A10g049302, Ahy_A09g045444, Ahy_A08g041112, Ahy_A07g030991, Ahy_A07g031988, Ahy_A06g026923, Ahy_A06g027681, Ahy_A06g027725, Ahy_A05g022089, Ahy_A05g023221, Ahy_A03g010814, Ahy_A03g013589, Ahy_A03g013733, Ahy_A02g009689, Ahy_A01g000588, Ahy_A01g002039, Ahy_A01g004084
CO/COL/TOC1, conserved site, and Transcription factor AIB/MYC-like: A0A444WUB7, A0A444WVP4, Ahy_B10g100470, Ahy_B10g102796, Ahy_B10g102785, Ahy_B09g095878, Ahy_B07g087013, Ahy_B07g087862, Ahy_B07g088943, Ahy_B06g081575, Ahy_B06g081485, Ahy_B05g074775, Ahy_B05g075455, Ahy_B04g068902, Ahy_B03g061889, Ahy_B03g062475, Ahy_B03g065167, Ahy_B03g065307, Ahy_B02g057578, Ahy_B02g057642, Ahy_B01g056302, Ahy_A09g045444, Ahy_A08g041112, Ahy_A07g030991, Ahy_A07g031988, Ahy_A06g027681, Ahy_A06g027725, Ahy_A05g023221, Ahy_A03g010814, Ahy_A03g013589, Ahy_A03g013733, Ahy_A02g009689, Ahy_A01g000588, Ahy_A01g002039, Ahy_A01g004084
CO/COL/TOC1, conserved site, and Transcription factor AIB/MYC-like: A0A444WUB7, A0A444WVP4, Ahy_B10g100470, Ahy_B10g102796, Ahy_B10g102785, Ahy_B09g095878, Ahy_B07g087013, Ahy_B07g087862, Ahy_B06g081575, Ahy_B05g074775, Ahy_B05g075455, Ahy_B04g068902, Ahy_B03g062475, Ahy_B03g065167, Ahy_B03g065307, Ahy_B02g057642, Ahy_B01g056302, Ahy_A09g045444, Ahy_A07g031988, Ahy_A06g027681, Ahy_A06g027725, Ahy_A05g023221, Ahy_A03g010814, Ahy_A03g013589, Ahy_A03g013733, Ahy_A02g009689, Ahy_A01g000588, Ahy_A01g002039, Ahy_A01g004084
CO/COL/TOC1, conserved site, and Transcription factor AIB/MYC-like: A0A444WVP4, Ahy_B10g102796, Ahy_B10g102785, Ahy_B09g095878, Ahy_B07g087862, Ahy_B06g081575, Ahy_B05g074775, Ahy_B05g075455, Ahy_B04g068902, Ahy_B03g062475, Ahy_B03g065167, Ahy_B03g065307, Ahy_B02g057642, Ahy_B01g056302, Ahy_A09g045444, Ahy_A07g031988, Ahy_A06g027725, Ahy_A05g023221, Ahy_A03g010814, Ahy_A03g013589, Ahy_A03g013733, Ahy_A01g000588, Ahy_A01g002039, Ahy_A01g004084
CO/COL/TOC1, conserved site, and Transcription factor AIB/MYC-like: A0A444WVP4, Ahy_B10g102785, Ahy_B09g095878, Ahy_B06g081575, Ahy_B05g075455, Ahy_B04g068902, Ahy_B03g065167, Ahy_B03g065307, Ahy_B02g057642, Ahy_B01g056302, Ahy_A09g045444, Ahy_A07g031988, Ahy_A06g027725, Ahy_A03g010814, Ahy_A03g013589, Ahy_A03g013733, Ahy_A01g000588, Ahy_A01g004084
CO/COL/TOC1, conserved site, and Transcription factor AIB/MYC-like: A0A444WVP4, Ahy_B06g081575, Ahy_B05g075455, Ahy_B04g068902, Ahy_B03g065307, Ahy_B02g057642, Ahy_A06g027725, Ahy_A03g010814, Ahy_A03g013589, Ahy_A03g013733, Ahy_A01g000588, Ahy_A01g004084
CO/COL/TOC1, conserved site, and Transcription factor AIB/MYC-like: Ahy_A06g027725, Ahy_A03g010814, Ahy_A03g013589, Ahy_A03g013733, Ahy_A01g004084
CO/COL/TOC1, conserved site, and Transcription factor AIB/MYC-like: A0A444WVP4, Ahy_B05g075455, Ahy_B03g065307, Ahy_B02g057642, Ahy_A01g000588
Isoflavonoid biosynthesis: Ahy_B05g078601, Ahy_B03g063157, Ahy_B03g068434, Ahy_A07g035412, Ahy_A05g023891, Ahy_A05g025005, Ahy_A05g025007, Ahy_A05g025000, Ahy_A03g011501, Ahy_A03g016793
Isoflavonoid biosynthesis: Ahy_B03g063157, Ahy_A07g035412, Ahy_A05g025005, Ahy_A05g025007, Ahy_A03g011501
Isoflavonoid biosynthesis: Ahy_B05g078601, Ahy_B03g068434, Ahy_A05g023891, Ahy_A05g025000, Ahy_A03g016793
Auxin biosynthetic process, and Amidase activity: Ahy_B10g105022, Ahy_B09g096594, Ahy_B07g087737, Ahy_B07g088890, Ahy_B06g080483, Ahy_B06g085398, Ahy_B06g085516, Ahy_B05g078440, Ahy_B05g078445, Ahy_B03g061801, Ahy_B03g062808, Ahy_B03g065994, Ahy_B03g067188, Ahy_B03g067478, Ahy_B03g067916, Ahy_B03g067915, Ahy_B03g067921, Ahy_B02g058960, Ahy_B02g059881, Ahy_B02g061340, Ahy_B01g054717, Ahy_A10g048101, Ahy_A09g044579, Ahy_A07g030981, Ahy_A06g026973, Ahy_A06g026975, Ahy_A06g027828, Ahy_A06g030267, Ahy_A06g030355, Ahy_A06g030652, Ahy_A06g030653, Ahy_A06g030748, Ahy_A05g023156, Ahy_A05g025197, Ahy_A05g025193, Ahy_A03g011139, Ahy_A03g013951, Ahy_A03g014378, Ahy_A03g016450, Ahy_A03g016451, Ahy_A02g008247, Ahy_A02g008525, Ahy_A01g001807
Auxin biosynthetic process, and Amidase activity: Ahy_B10g105022, Ahy_B09g096594, Ahy_B07g087737, Ahy_B07g088890, Ahy_B06g080483, Ahy_B06g085398, Ahy_B06g085516, Ahy_B05g078440, Ahy_B05g078445, Ahy_B03g061801, Ahy_B03g062808, Ahy_B03g065994, Ahy_B03g067478, Ahy_B03g067916, Ahy_B03g067915, Ahy_B02g058960, Ahy_B02g059881, Ahy_B02g061340, Ahy_B01g054717, Ahy_A10g048101, Ahy_A09g044579, Ahy_A07g030981, Ahy_A06g026973, Ahy_A06g026975, Ahy_A06g027828, Ahy_A06g030267, Ahy_A06g030355, Ahy_A06g030653, Ahy_A05g023156, Ahy_A05g025197, Ahy_A05g025193, Ahy_A03g011139, Ahy_A03g013951, Ahy_A03g016450, Ahy_A03g016451, Ahy_A02g008247, Ahy_A02g008525, Ahy_A01g001807
Alliinase, N-terminal domain superfamily, and indole-3-pyruvate monooxygenase activity: Ahy_B06g080483, Ahy_B05g078440, Ahy_B05g078445, Ahy_B02g058960, Ahy_B02g059881, Ahy_B01g054717, Ahy_A07g030981, Ahy_A06g026973, Ahy_A06g026975, Ahy_A06g027828, Ahy_A05g025197, Ahy_A05g025193, Ahy_A03g013951, Ahy_A02g008247, Ahy_A02g008525, Ahy_A01g001807
Alliinase, N-terminal domain superfamily, and indole-3-pyruvate monooxygenase activity: Ahy_B05g078440, Ahy_B05g078445, Ahy_B02g059881, Ahy_A06g026973, Ahy_A06g027828, Ahy_A03g013951, Ahy_A02g008525, Ahy_A01g001807
Amidase activity, and indole-3-pyruvate monooxygenase activity: Ahy_B10g105022, Ahy_B09g096594, Ahy_B07g087737, Ahy_B07g088890, Ahy_B06g085516, Ahy_B03g061801, Ahy_B03g067478, Ahy_B03g067916, Ahy_B03g067915, Ahy_B02g061340, Ahy_A10g048101, Ahy_A09g044579, Ahy_A06g030355, Ahy_A06g030653
Amidase activity, and indole-3-pyruvate monooxygenase activity: Ahy_B09g096594, Ahy_B06g085516, Ahy_B03g067478, Ahy_B03g067916, Ahy_A09g044579, Ahy_A06g030355
Mixed, incl. Glycosyl transferase family 2, and Transmembrane receptor protein serine/threonine kinase activity: Ahy_B10g106260, Ahy_A06g026005, Ahy_A06g030798, Ahy_A03g011261, Ahy_A03g011536
Steryl acetyl hydrolase, and Galactolipase activity: Ahy_B09g099818, Ahy_B06g079906, Ahy_B06g085561, Ahy_A06g026395, Ahy_A06g026394, Ahy_A06g030407, Ahy_A04g017084, Ahy_A03g016169, Ahy_A02g008868
Mixed, incl. Receptor-like cytosolic serine/threonine-protein kinase RBK1/2/STUNTED, and Legume lectin: Ahy_B09g097490, Ahy_B06g085237, Ahy_B05g075428, Ahy_B03g067964, Ahy_A08g038103, Ahy_A07g035744
De novo UMP biosynthetic process, and Permease family: A0A444WW22, Ahy_B10g100658, Ahy_B10g101038, Ahy_B10g102265, Ahy_B10g105184, Ahy_B09g098956, Ahy_B09g099923, Ahy_B08g090039, Ahy_B08g090209, Ahy_B08g091592, Ahy_B08g094124, Ahy_B07g086458, Ahy_B07g088711, Ahy_B07g088836, Ahy_B06g085913, Ahy_B05g074491, Ahy_B05g075537, Ahy_B05g076034, Ahy_B05g076116, Ahy_B05g076438, Ahy_B05g078228, Ahy_B04g070557, Ahy_B04g071909, Ahy_B03g062714, Ahy_B03g062851, Ahy_B03g063608, Ahy_B03g068334, Ahy_B03g068540, Ahy_B03g068623, Ahy_B02g058858, Ahy_A10g048554, Ahy_A10g050065, Ahy_A10g051072, Ahy_A09g041868, Ahy_A09g042124, Ahy_A08g039279, Ahy_A08g040461, Ahy_A08g040525, Ahy_A07g031120, Ahy_A07g031496, Ahy_A07g031647, Ahy_A07g036327, Ahy_A07g036603, Ahy_A06g028971, Ahy_A06g030836, Ahy_A05g022391, Ahy_A05g022739, Ahy_A05g023491, Ahy_A05g025395, Ahy_A04g017072, Ahy_A04g018402, Ahy_A03g010398, Ahy_A03g011039, Ahy_A03g011186, Ahy_A03g016899, Ahy_A02g008320, Ahy_A02g009238, Ahy_A02g009418, Ahy_A01g004562
De novo UMP biosynthetic process, and Permease family: A0A444WW22, Ahy_B10g100658, Ahy_B10g101038, Ahy_B10g102265, Ahy_B10g105184, Ahy_B09g098956, Ahy_B09g099923, Ahy_B08g090039, Ahy_B08g090209, Ahy_B08g091592, Ahy_B08g094124, Ahy_B07g086458, Ahy_B07g088711, Ahy_B07g088836, Ahy_B06g085913, Ahy_B05g074491, Ahy_B05g075537, Ahy_B05g076034, Ahy_B05g076438, Ahy_B05g078228, Ahy_B04g070557, Ahy_B04g071909, Ahy_B03g062851, Ahy_B03g063608, Ahy_B03g068334, Ahy_B03g068540, Ahy_B03g068623, Ahy_B02g058858, Ahy_A10g048554, Ahy_A10g050065, Ahy_A10g051072, Ahy_A09g041868, Ahy_A09g042124, Ahy_A08g039279, Ahy_A08g040461, Ahy_A08g040525, Ahy_A07g031120, Ahy_A07g031496, Ahy_A07g031647, Ahy_A07g036327, Ahy_A07g036603, Ahy_A06g028971, Ahy_A05g022739, Ahy_A05g023491, Ahy_A04g017072, Ahy_A04g018402, Ahy_A03g010398, Ahy_A03g011039, Ahy_A03g011186, Ahy_A03g016899, Ahy_A02g008320, Ahy_A02g009238, Ahy_A02g009418, Ahy_A01g004562
De novo UMP biosynthetic process, and cytochrome-b5 reductase activity, acting on NAD(P)H: Ahy_B10g100658, Ahy_B10g101038, Ahy_B10g102265, Ahy_B10g105184, Ahy_B09g098956, Ahy_B09g099923, Ahy_B08g090039, Ahy_B08g090209, Ahy_B08g091592, Ahy_B08g094124, Ahy_B07g086458, Ahy_B07g088711, Ahy_B07g088836, Ahy_B06g085913, Ahy_B05g074491, Ahy_B05g075537, Ahy_B05g076034, Ahy_B05g076438, Ahy_B04g070557, Ahy_B04g071909, Ahy_B03g063608, Ahy_B03g068334, Ahy_B03g068540, Ahy_B03g068623, Ahy_B02g058858, Ahy_A10g048554, Ahy_A10g050065, Ahy_A10g051072, Ahy_A09g041868, Ahy_A09g042124, Ahy_A08g039279, Ahy_A08g040461, Ahy_A08g040525, Ahy_A07g031120, Ahy_A07g031496, Ahy_A07g031647, Ahy_A07g036327, Ahy_A07g036603, Ahy_A06g028971, Ahy_A05g022739, Ahy_A05g023491, Ahy_A04g017072, Ahy_A04g018402, Ahy_A03g010398, Ahy_A03g016899, Ahy_A02g008320, Ahy_A02g009238, Ahy_A02g009418, Ahy_A01g004562
De novo UMP biosynthetic process, and cytochrome-b5 reductase activity, acting on NAD(P)H: Ahy_B10g100658, Ahy_B10g101038, Ahy_B10g102265, Ahy_B10g105184, Ahy_B09g099923, Ahy_B08g090039, Ahy_B08g090209, Ahy_B08g091592, Ahy_B08g094124, Ahy_B07g086458, Ahy_B07g088711, Ahy_B07g088836, Ahy_B05g074491, Ahy_B05g075537, Ahy_B05g076034, Ahy_B05g076438, Ahy_B04g070557, Ahy_B04g071909, Ahy_B03g063608, Ahy_B03g068334, Ahy_B03g068540, Ahy_B02g058858, Ahy_A10g048554, Ahy_A10g050065, Ahy_A10g051072, Ahy_A09g041868, Ahy_A09g042124, Ahy_A08g039279, Ahy_A08g040461, Ahy_A08g040525, Ahy_A07g031120, Ahy_A07g031496, Ahy_A07g036327, Ahy_A07g036603, Ahy_A06g028971, Ahy_A05g022739, Ahy_A05g023491, Ahy_A04g017072, Ahy_A04g018402, Ahy_A03g010398, Ahy_A03g016899, Ahy_A02g008320, Ahy_A02g009418, Ahy_A01g004562
